L-tryptophan biosynthesis in Thermus filiformis

Class: Amino-acid biosynthesis. Proteins placed by automatic annotation (unreviewed entries).

Sub-pathway: L-tryptophan from chorismate
Step 1 of 5: anthranilate synthase (EC 4.1.3.27). Genes: trpE (THFILI_05130, A0A0A2WNQ4)
  chorismate + L-glutamine = anthranilate + pyruvate + L-glutamate + H(+) [RHEA:21732]
Step 2 of 5: anthranilate phosphoribosyltransferase (EC 2.4.2.18). Genes: trpD (THFILI_05120, A0A0D6XCL5)
  N-(5-phospho-beta-D-ribosyl)anthranilate + diphosphate = 5-phospho-alpha-D-ribose 1-diphosphate + anthranilate [RHEA:11768]
Step 3 of 5: phosphoribosylanthranilate isomerase (EC 5.3.1.24). Genes: trpF (THFILI_08975, A0A0A2WSY8)
  N-(5-phospho-beta-D-ribosyl)anthranilate = 1-(2-carboxyphenylamino)-1-deoxy-D-ribulose 5-phosphate [RHEA:21540]
Step 4 of 5: indole-3-glycerol-phosphate synthase (EC 4.1.1.48). Genes: THFILI_09920 (A0A0A2WME7)
  1-(2-carboxyphenylamino)-1-deoxy-D-ribulose 5-phosphate + H(+) = (1S,2R)-1-C-(indol-3-yl)glycerol 3-phosphate + CO2 + H2O [RHEA:23476]
Step 5 of 5: tryptophan synthase (EC 4.2.1.20). Genes: trpA (THFILI_03985, A0A0A2WP78), trpB (THFILI_03980, A0A0A2WT77)
  (1S,2R)-1-C-(indol-3-yl)glycerol 3-phosphate + L-serine = D-glyceraldehyde 3-phosphate + L-tryptophan + H2O [RHEA:10532]
